CDP-diacylglycerol biosynthesis in Allocoprococcus comes

Class: Phospholipid metabolism. Proteins placed by automatic annotation (unreviewed entries).

Sub-pathway: CDP-diacylglycerol from sn-glycerol 3-phosphate
Step 3 of 3: phosphatidate cytidylyltransferase (EC 2.7.7.41). Genes: DWX03_03200 (A0A412QM35)
  a 1,2-diacyl-sn-glycero-3-phosphate + CTP + H(+) = a CDP-1,2-diacyl-sn-glycerol + diphosphate [RHEA:16229]
